# Valine, leucine and isoleucine degradation - Hydrogenobacter thermophilus
KEGG pathway hth00280
Organism: Hydrogenobacter thermophilus (Prokaryotes > Bacteria > Aquificota > Hydrogenobacter)
Genes are placed on KEGG's reference pathway by orthology. The organism may not use every step.
Class: Metabolism > Amino acid metabolism

Reactions:
L-Leucine <=> 4-Methyl-2-oxopentanoate. L-Leucine + 2-Oxoglutarate <=> 4-Methyl-2-oxopentanoate + L-Glutamate (R01090, EC 2.6.1.42). Catalysed by branched-chain amino acid aminotransferase: HTH_0234.
Enzyme N6-(dihydrolipoyl)lysine => Enzyme N6-(lipoyl)lysine. Enzyme N6-(dihydrolipoyl)lysine + NAD+ <=> Enzyme N6-(lipoyl)lysine + NADH + H+ (R07618, EC 1.8.1.4). Catalysed by dihydrolipoyl dehydrogenase: lpdA2 (HTH_1209), HTH_1496.
(S)-3-Hydroxyisobutyrate <=> (S)-Methylmalonate semialdehyde. (S)-3-Hydroxyisobutyrate + NAD+ <=> (S)-Methylmalonate semialdehyde + NADH + H+ (R05066, EC 1.1.1.31). Catalysed by 3-hydroxyisobutyrate dehydrogenase: HTH_0468.
L-Valine <=> 3-Methyl-2-oxobutanoic acid. L-Valine + 2-Oxoglutarate <=> 3-Methyl-2-oxobutanoic acid + L-Glutamate (R01214, EC 2.6.1.42). Catalysed by branched-chain amino acid aminotransferase: HTH_0234.
L-Isoleucine <=> (S)-3-Methyl-2-oxopentanoic acid. L-Isoleucine + 2-Oxoglutarate <=> (S)-3-Methyl-2-oxopentanoic acid + L-Glutamate (R02199, EC 2.6.1.42). Catalysed by branched-chain amino acid aminotransferase: HTH_0234.
